Organism: Brassica oleracea
Source: MapMan bin assignment (PLAZA 5.0)

Genes assigned to this bin (3):
- BolC2t10970H
- BolC7t43662H
- BolC9t55848H

MapMan bin: Solute transport > carrier-mediated transport > IT superfamily > DASS family > di-/tricarboxylate transporter (TDT)
Identifier: 24.2.7.1.1
Parent bin: Solute transport > carrier-mediated transport > IT superfamily > DASS family
